A KEGG organism pathway
Organism: Haloplanus rallus (Prokaryotes > Archaea > Methanobacteriota > Haloplanus)
Projected from a reference pathway through KEGG orthologs, so not all of it need apply to this organism.

## Genes
- cysE (EI982_04855): serine O-acetyltransferase [K00640; EC 2.3.1.30]

This pathway is Exopolysaccharide biosynthesis - Haloplanus rallus.
KEGG pathway hra00543
Class: Metabolism > Glycan biosynthesis and metabolism

Extracellular polysaccharides or exopolysaccharides (EPS) are diverse macromolecules synthesized by microorganisms and secreted into the surrounding environment. Major parts of biofilms for bacterial communities are formed by exopolysaccharides, such as colonic acid, alginate, Psl polysaccharide, poly-N-acetyl-glucosamine and vibrio polysaccharide. Other examples of EPSs include amylovoran and stewartan in plant-pathogenic bacteria, as well as industrially used xanthan.
